Organism: Rhodanobacter denitrificans. Proteins placed by automatic annotation (unreviewed entries).

Sub-pathway: 7,8-dihydroneopterin triphosphate from GTP
Step 1 of 1: GTP cyclohydrolase I (EC 3.5.4.16). Genes: folE2 (R2APBS1_1196, M4NCE5), folE (R2APBS1_0312, M4NDI4), folE (R2APBS1_0126, M4NHK1), folE (DEO45_15940, A0A368K9S5), folE (DEO45_12230, A0A368KEY1), folE2 (DEO45_04705, A0A368KJ88)
  GTP + H2O = 7,8-dihydroneopterin 3'-triphosphate + formate + H(+) [RHEA:17473]

Pathway: 7,8-dihydroneopterin triphosphate biosynthesis (cofactor biosynthesis) in Rhodanobacter denitrificans.
